Fatty acid biosynthesis - Purpureocillium lilacinum
KEGG pathway plj00061
Organism: Purpureocillium lilacinum (Eukaryotes > Fungi > Ascomycetes > Sordariomycetes)
The steps and any description are KEGG's general ones. This genome's genes are matched to them by orthology.
Class: Metabolism > Lipid metabolism

## Fatty acid biosynthesis, elongation (module M00083, complete in this genome)
(1) Acetyl-[acyl-carrier protein] + Malonyl-[acyl-carrier protein] => Acetoacetyl-[acp]. Acetyl-[acyl-carrier protein] + Malonyl-[acyl-carrier protein] <=> Acetoacetyl-[acp] + CO2 + Acyl-carrier protein (R04355, EC 2.3.1.179, 2.3.1.86). Catalysed by fatty acid synthase subunit alpha, fungi type: PLICBS_001136 (28882838); 3-oxoacyl-[acyl-carrier-protein] synthase II: PLICBS_003052 (28887827).
(2) Acetoacetyl-[acp] <=> (3R)-3-Hydroxybutanoyl-[acyl-carrier protein]. (3R)-3-Hydroxybutanoyl-[acyl-carrier protein] + NADP+ <=> Acetoacetyl-[acp] + NADPH + H+ (R04533, EC 1.1.1.100, 2.3.1.86). Catalysed by 3-oxoacyl-[acyl-carrier protein] reductase: PLICBS_001770 (28882179), PLICBS_003270 (28888058), PLICBS_008704 (28889883), PLICBS_009895 (28893141), PLICBS_006711 (28893223), PLICBS_000030 (90642455); fatty acid synthase subunit alpha, fungi type: PLICBS_001136.
(3) (3R)-3-Hydroxybutanoyl-[acyl-carrier protein] <=> But-2-enoyl-[acyl-carrier protein]. (3R)-3-Hydroxybutanoyl-[acyl-carrier protein] <=> But-2-enoyl-[acyl-carrier protein] + H2O (R04428, EC 2.3.1.86). Catalysed by fatty acid synthase subunit beta, fungi type: PLICBS_001137 (28882836).
(4) But-2-enoyl-[acyl-carrier protein] <=> Butyryl-[acp]. Butyryl-[acp] + NADP+ <=> But-2-enoyl-[acyl-carrier protein] + NADPH + H+ (R04430, EC 2.3.1.86, 1.3.1.-). Catalysed by fatty acid synthase subunit beta, fungi type: PLICBS_001137; mitochondrial enoyl-[acyl-carrier protein] reductase / trans-2-enoyl-CoA reductase: PLICBS_001554 (28882411).
(5) Butyryl-[acp] + Malonyl-[acyl-carrier protein] => 3-Oxohexanoyl-[acp]. Butyryl-[acp] + Malonyl-[acyl-carrier protein] <=> 3-Oxohexanoyl-[acp] + CO2 + Acyl-carrier protein (R04952, EC 2.3.1.179, 2.3.1.86). Catalysed by fatty acid synthase subunit alpha, fungi type: PLICBS_001136; 3-oxoacyl-[acyl-carrier-protein] synthase II: PLICBS_003052.
(6) 3-Oxohexanoyl-[acp] <=> (3R)-3-Hydroxyhexanoyl-[acyl-carrier protein]. (3R)-3-Hydroxyhexanoyl-[acyl-carrier protein] + NADP+ <=> 3-Oxohexanoyl-[acp] + NADPH + H+ (R04953, EC 1.1.1.100, 2.3.1.86). Catalysed by 3-oxoacyl-[acyl-carrier protein] reductase: PLICBS_001770, PLICBS_003270, PLICBS_008704, PLICBS_009895, PLICBS_006711, PLICBS_000030; fatty acid synthase subunit alpha, fungi type: PLICBS_001136.
(7) (3R)-3-Hydroxyhexanoyl-[acyl-carrier protein] <=> trans-Hex-2-enoyl-[acp]. (3R)-3-Hydroxyhexanoyl-[acyl-carrier protein] <=> trans-Hex-2-enoyl-[acp] + H2O (R04954, EC 2.3.1.86). Catalysed by fatty acid synthase subunit beta, fungi type: PLICBS_001137.
(8) trans-Hex-2-enoyl-[acp] <=> Hexanoyl-[acp]. Hexanoyl-[acp] + NADP+ <=> trans-Hex-2-enoyl-[acp] + NADPH + H+ (R04956, EC 2.3.1.86, 1.3.1.-). Catalysed by fatty acid synthase subunit beta, fungi type: PLICBS_001137; mitochondrial enoyl-[acyl-carrier protein] reductase / trans-2-enoyl-CoA reductase: PLICBS_001554.
(9) Hexanoyl-[acp] + Malonyl-[acyl-carrier protein] => 3-Oxooctanoyl-[acp]. Hexanoyl-[acp] + Malonyl-[acyl-carrier protein] <=> 3-Oxooctanoyl-[acp] + CO2 + Acyl-carrier protein (R04957, EC 2.3.1.179, 2.3.1.86). Catalysed by fatty acid synthase subunit alpha, fungi type: PLICBS_001136; 3-oxoacyl-[acyl-carrier-protein] synthase II: PLICBS_003052.
(10) 3-Oxooctanoyl-[acp] <=> (3R)-3-Hydroxyoctanoyl-[acyl-carrier protein]. (3R)-3-Hydroxyoctanoyl-[acyl-carrier protein] + NADP+ <=> 3-Oxooctanoyl-[acp] + NADPH + H+ (R04536, EC 1.1.1.100, 2.3.1.86). Catalysed by 3-oxoacyl-[acyl-carrier protein] reductase: PLICBS_001770, PLICBS_003270, PLICBS_008704, PLICBS_009895, PLICBS_006711, PLICBS_000030; fatty acid synthase subunit alpha, fungi type: PLICBS_001136.
(11) (3R)-3-Hydroxyoctanoyl-[acyl-carrier protein] <=> trans-Oct-2-enoyl-[acp]. (3R)-3-Hydroxyoctanoyl-[acyl-carrier protein] <=> trans-Oct-2-enoyl-[acp] + H2O (R04537, EC 2.3.1.86). Catalysed by fatty acid synthase subunit beta, fungi type: PLICBS_001137.
(12) trans-Oct-2-enoyl-[acp] <=> Octanoyl-[acp]. Octanoyl-[acp] + NADP+ <=> trans-Oct-2-enoyl-[acp] + NADPH + H+ (R04959, EC 2.3.1.86, 1.3.1.-). Catalysed by fatty acid synthase subunit beta, fungi type: PLICBS_001137; mitochondrial enoyl-[acyl-carrier protein] reductase / trans-2-enoyl-CoA reductase: PLICBS_001554.
(13) Octanoyl-[acp] + Malonyl-[acyl-carrier protein] => 3-Oxodecanoyl-[acp]. Octanoyl-[acp] + Malonyl-[acyl-carrier protein] <=> 3-Oxodecanoyl-[acp] + CO2 + Acyl-carrier protein (R04960, EC 2.3.1.179, 2.3.1.86). Catalysed by fatty acid synthase subunit alpha, fungi type: PLICBS_001136; 3-oxoacyl-[acyl-carrier-protein] synthase II: PLICBS_003052.
(14) 3-Oxodecanoyl-[acp] <=> (3R)-3-Hydroxydecanoyl-[acyl-carrier protein]. (3R)-3-Hydroxydecanoyl-[acyl-carrier protein] + NADP+ <=> 3-Oxodecanoyl-[acp] + NADPH (R04534, EC 1.1.1.100, 2.3.1.86). Catalysed by 3-oxoacyl-[acyl-carrier protein] reductase: PLICBS_001770, PLICBS_003270, PLICBS_008704, PLICBS_009895, PLICBS_006711, PLICBS_000030; fatty acid synthase subunit alpha, fungi type: PLICBS_001136.
(15) (3R)-3-Hydroxydecanoyl-[acyl-carrier protein] <=> trans-Dec-2-enoyl-[acp]. (3R)-3-Hydroxydecanoyl-[acyl-carrier protein] <=> trans-Dec-2-enoyl-[acp] + H2O (R04535, EC 2.3.1.86). Catalysed by fatty acid synthase subunit beta, fungi type: PLICBS_001137.
(16) trans-Dec-2-enoyl-[acp] <=> Decanoyl-[acp]. Decanoyl-[acp] + NADP+ <=> trans-Dec-2-enoyl-[acp] + NADPH + H+ (R04962, EC 2.3.1.86, 1.3.1.-). Catalysed by fatty acid synthase subunit beta, fungi type: PLICBS_001137; mitochondrial enoyl-[acyl-carrier protein] reductase / trans-2-enoyl-CoA reductase: PLICBS_001554.
(17) Decanoyl-[acp] + Malonyl-[acyl-carrier protein] => 3-Oxododecanoyl-[acp]. Decanoyl-[acp] + Malonyl-[acyl-carrier protein] <=> 3-Oxododecanoyl-[acp] + CO2 + Acyl-carrier protein (R04963, EC 2.3.1.179, 2.3.1.86). Catalysed by fatty acid synthase subunit alpha, fungi type: PLICBS_001136; 3-oxoacyl-[acyl-carrier-protein] synthase II: PLICBS_003052.
(18) 3-Oxododecanoyl-[acp] <=> (3R)-3-Hydroxydodecanoyl-[acyl-carrier protein]. (3R)-3-Hydroxydodecanoyl-[acyl-carrier protein] + NADP+ <=> 3-Oxododecanoyl-[acp] + NADPH + H+ (R04964, EC 1.1.1.100, 2.3.1.86). Catalysed by 3-oxoacyl-[acyl-carrier protein] reductase: PLICBS_001770, PLICBS_003270, PLICBS_008704, PLICBS_009895, PLICBS_006711, PLICBS_000030; fatty acid synthase subunit alpha, fungi type: PLICBS_001136.
(19) (3R)-3-Hydroxydodecanoyl-[acyl-carrier protein] <=> trans-Dodec-2-enoyl-[acp]. (3R)-3-Hydroxydodecanoyl-[acyl-carrier protein] <=> trans-Dodec-2-enoyl-[acp] + H2O (R04965, EC 2.3.1.86). Catalysed by fatty acid synthase subunit beta, fungi type: PLICBS_001137.
(20) trans-Dodec-2-enoyl-[acp] <=> Dodecanoyl-[acyl-carrier protein]. Dodecanoyl-[acyl-carrier protein] + NADP+ <=> trans-Dodec-2-enoyl-[acp] + NADPH + H+ (R04725, EC 2.3.1.86, 1.3.1.-). Catalysed by fatty acid synthase subunit beta, fungi type: PLICBS_001137; mitochondrial enoyl-[acyl-carrier protein] reductase / trans-2-enoyl-CoA reductase: PLICBS_001554.
(21) Dodecanoyl-[acyl-carrier protein] + Malonyl-[acyl-carrier protein] => 3-Oxotetradecanoyl-[acp]. Dodecanoyl-[acyl-carrier protein] + Malonyl-[acyl-carrier protein] <=> 3-Oxotetradecanoyl-[acp] + CO2 + Acyl-carrier protein (R04726, EC 2.3.1.179, 2.3.1.86). Catalysed by fatty acid synthase subunit alpha, fungi type: PLICBS_001136; 3-oxoacyl-[acyl-carrier-protein] synthase II: PLICBS_003052.
(22) 3-Oxotetradecanoyl-[acp] <=> (3R)-3-Hydroxytetradecanoyl-[acyl-carrier protein]. (3R)-3-Hydroxytetradecanoyl-[acyl-carrier protein] + NADP+ <=> 3-Oxotetradecanoyl-[acp] + NADPH + H+ (R04566, EC 1.1.1.100, 2.3.1.86). Catalysed by 3-oxoacyl-[acyl-carrier protein] reductase: PLICBS_001770, PLICBS_003270, PLICBS_008704, PLICBS_009895, PLICBS_006711, PLICBS_000030; fatty acid synthase subunit alpha, fungi type: PLICBS_001136.
(23) (3R)-3-Hydroxytetradecanoyl-[acyl-carrier protein] <=> trans-Tetradec-2-enoyl-[acp]. (3R)-3-Hydroxytetradecanoyl-[acyl-carrier protein] <=> trans-Tetradec-2-enoyl-[acp] + H2O (R04568, EC 2.3.1.86). Catalysed by fatty acid synthase subunit beta, fungi type: PLICBS_001137.
(24) trans-Tetradec-2-enoyl-[acp] <=> Tetradecanoyl-[acp]. Tetradecanoyl-[acp] + NADP+ <=> trans-Tetradec-2-enoyl-[acp] + NADPH + H+ (R04967, EC 2.3.1.86, 1.3.1.-). Catalysed by fatty acid synthase subunit beta, fungi type: PLICBS_001137; mitochondrial enoyl-[acyl-carrier protein] reductase / trans-2-enoyl-CoA reductase: PLICBS_001554.
(25) Tetradecanoyl-[acp] + Malonyl-[acyl-carrier protein] => 3-Oxohexadecanoyl-[acp]. Tetradecanoyl-[acp] + Malonyl-[acyl-carrier protein] <=> 3-Oxohexadecanoyl-[acp] + CO2 + Acyl-carrier protein (R04968, EC 2.3.1.179, 2.3.1.86). Catalysed by fatty acid synthase subunit alpha, fungi type: PLICBS_001136; 3-oxoacyl-[acyl-carrier-protein] synthase II: PLICBS_003052.
(26) 3-Oxohexadecanoyl-[acp] <=> (3R)-3-Hydroxypalmitoyl-[acyl-carrier protein]. (3R)-3-Hydroxypalmitoyl-[acyl-carrier protein] + NADP+ <=> 3-Oxohexadecanoyl-[acp] + NADPH + H+ (R04543, EC 1.1.1.100, 2.3.1.86). Catalysed by 3-oxoacyl-[acyl-carrier protein] reductase: PLICBS_001770, PLICBS_003270, PLICBS_008704, PLICBS_009895, PLICBS_006711, PLICBS_000030; fatty acid synthase subunit alpha, fungi type: PLICBS_001136.
(27) (3R)-3-Hydroxypalmitoyl-[acyl-carrier protein] <=> trans-Hexadec-2-enoyl-[acp]. (3R)-3-Hydroxypalmitoyl-[acyl-carrier protein] <=> trans-Hexadec-2-enoyl-[acp] + H2O (R04544, EC 2.3.1.86). Catalysed by fatty acid synthase subunit beta, fungi type: PLICBS_001137.
(28) trans-Hexadec-2-enoyl-[acp] <=> Hexadecanoyl-[acp]. Hexadecanoyl-[acp] + NADP+ <=> trans-Hexadec-2-enoyl-[acp] + NADPH + H+ (R04970, EC 2.3.1.86, 1.3.1.-). Catalysed by fatty acid synthase subunit beta, fungi type: PLICBS_001137; mitochondrial enoyl-[acyl-carrier protein] reductase / trans-2-enoyl-CoA reductase: PLICBS_001554.

## Fatty acid biosynthesis, initiation (module M00082, complete in this genome)
(1) Acetyl-CoA <=> Malonyl-CoA. ATP + Acetyl-CoA + HCO3- <=> ADP + Orthophosphate + Malonyl-CoA (R00742, EC 6.4.1.2). Catalysed by acetyl-CoA carboxylase / biotin carboxylase 1: PLICBS_001741 (28882214).
(2) Malonyl-CoA => Malonyl-[acyl-carrier protein]. Malonyl-CoA + Acyl-carrier protein <=> CoA + Malonyl-[acyl-carrier protein] (R01626, EC 2.3.1.39, 2.3.1.86). Catalysed by [acyl-carrier-protein] S-malonyltransferase: PLICBS_004922 (28890740); fatty acid synthase subunit beta, fungi type: PLICBS_001137.
(3) From the substrate of step 1: Acetyl-CoA => Acetyl-[acyl-carrier protein]. Acetyl-CoA + Acyl-carrier protein <=> CoA + Acetyl-[acyl-carrier protein] (R01624, EC 2.3.1.86). Catalysed by fatty acid synthase subunit beta, fungi type: PLICBS_001137.
(4) Acetyl-[acyl-carrier protein] + Malonyl-[acyl-carrier protein] => Acetoacetyl-[acp]. Reaction R04355 (PLICBS_001136, PLICBS_003052), as in step 1 of module M00083.

## Further reactions
- Hexadecanoic acid => Palmitoyl-CoA. ATP + Hexadecanoic acid + CoA <=> AMP + Palmitoyl-CoA + Diphosphate (R01280, EC 6.2.1.3). Catalysed by long-chain-fatty-acid---CoA ligase: PLICBS_008216 (28889339), PLICBS_010561 (28891355).
- Acyl-[acyl-carrier protein] + Malonyl-[acyl-carrier protein] => 3-Oxoacyl-[acyl-carrier protein]. Acyl-[acyl-carrier protein] + Malonyl-[acyl-carrier protein] <=> 3-Oxoacyl-[acyl-carrier protein] + CO2 + Acyl-carrier protein (R02768, EC 2.3.1.179). Catalysed by 3-oxoacyl-[acyl-carrier-protein] synthase II: PLICBS_003052.
- 3-Oxoacyl-[acyl-carrier protein] <=> (3R)-3-Hydroxyacyl-[acyl-carrier protein]. (3R)-3-Hydroxyacyl-[acyl-carrier protein] + NADP+ <=> 3-Oxoacyl-[acyl-carrier protein] + NADPH + H+ (R02767, EC 1.1.1.100). Catalysed by 3-oxoacyl-[acyl-carrier protein] reductase: PLICBS_001770, PLICBS_003270, PLICBS_008704, PLICBS_009895, PLICBS_006711, PLICBS_000030.
- trans-2,3-Dehydroacyl-[acyl-carrier protein] <=> Acyl-[acyl-carrier protein]. Acyl-[acyl-carrier protein] + NADP+ <=> trans-2,3-Dehydroacyl-[acyl-carrier protein] + NADPH + H+ (R01404, EC 1.3.1.-). Catalysed by fatty acid synthase subunit beta, fungi type: PLICBS_001137; mitochondrial enoyl-[acyl-carrier protein] reductase / trans-2-enoyl-CoA reductase: PLICBS_001554.
- Hexadecanoyl-[acp] + Malonyl-[acyl-carrier protein] => 3-Oxostearoyl-[acp]. Hexadecanoyl-[acp] + Malonyl-[acyl-carrier protein] <=> 3-Oxostearoyl-[acp] + Acyl-carrier protein + CO2 (R07762, EC 2.3.1.179). Catalysed by 3-oxoacyl-[acyl-carrier-protein] synthase II: PLICBS_003052.
- 3-Oxostearoyl-[acp] <=> (3R)-3-Hydroxyoctadecanoyl-[acyl-carrier protein]. 3-Oxostearoyl-[acp] + NADPH + H+ <=> (3R)-3-Hydroxyoctadecanoyl-[acyl-carrier protein] + NADP+ (R07763, EC 1.1.1.100). Catalysed by 3-oxoacyl-[acyl-carrier protein] reductase: PLICBS_001770, PLICBS_003270, PLICBS_008704, PLICBS_009895, PLICBS_006711, PLICBS_000030.
- Hexadecanoyl-[acp] => Palmitoyl-CoA. Hexadecanoyl-[acp] + CoA <=> Palmitoyl-CoA + Acyl-carrier protein (R10700, EC 2.3.1.86). Catalysed by fatty acid synthase subunit beta, fungi type: PLICBS_001137.
- Long-chain fatty acid => Long-chain acyl-CoA. ATP + Long-chain fatty acid + CoA <=> AMP + Diphosphate + Long-chain acyl-CoA (R00390, EC 6.2.1.3). Catalysed by long-chain-fatty-acid---CoA ligase: PLICBS_008216, PLICBS_010561.
- Malonyl-CoA + Acetyl-CoA => Long-chain acyl-CoA. Acetyl-CoA + n Malonyl-CoA + 2n NADPH + 4n H+ <=> Long-chain acyl-CoA + n CoA + n CO2 + 2n NADP+ + n H2O (R05190, EC 2.3.1.86). Catalysed by fatty acid synthase subunit alpha, fungi type: PLICBS_001136; fatty acid synthase subunit beta, fungi type: PLICBS_001137.
- Malonate => Malonyl-CoA. ATP + Malonate + CoA <=> AMP + Diphosphate + Malonyl-CoA (R12300, EC 6.2.1.76, 6.2.1.-). Catalysed by malonyl-CoA/methylmalonyl-CoA synthetase: PLICBS_004219 (28892111).

## Other genes on the map
- PLICBS_003919 (28893007): acyl carrier protein, mitochondrial [K03955]

## Modules complete in this genome
- beta-Oxidation, acyl-CoA synthesis (M00086)
- Fatty acid biosynthesis, initiation (M00082)
- Fatty acid biosynthesis, elongation (M00083)
